urate conversion to allantoin II

Organism: Brassica rapa ssp. Pekinensis
Source: ChinesecabbageCyc enzyme list, placed on PMN pathways by enzyme name (computationally predicted pathway/genome database)

Steps:
1. urate + NADH + H+ + dioxygen => (S)-5-hydroxyisourate + NAD+ + H2O (EC 1.14.13.113; RXN-11186)
   enzyme: FAD-dependent urate hydroxylase, encoded by BRAA04G026490.3.5C, BRAA06G046230.3.5C, BRAA08G011880.3.5C
2. (S)-5-hydroxyisourate + H2O => (S)-2-oxo-4-hydroxy-4-carboxy-5-ureidoimidazoline + H+ (EC 3.5.2.17; 3.5.2.17-RXN)
   enzyme: 5-hydroxyisourate hydrolase, encoded by BRAA07G001350.3.5C, BRAA02G011970.3.5C
3. H+ + (S)-2-oxo-4-hydroxy-4-carboxy-5-ureidoimidazoline => (S)-(+)-allantoin + CO2 (EC 4.1.1.97; RXN-6201)
   enzyme: 5-hydroxy-2-oxo-4-ureido-2,5-dihydro-1H imidazole-5-carboxylate decarboxylase, encoded by BRAA07G001350.3.5C, BRAA02G011970.3.5C

Genes (5): BRAA04G026490.3.5C, BRAA06G046230.3.5C, BRAA08G011880.3.5C, BRAA07G001350.3.5C, BRAA02G011970.3.5C

Identifier: PWY-7394
Pathway class: Urate Degradation
Linked pathways: (S)-(+)-allantoin -> Allantoin Degradation
Evidence in the reference record: computational

Summary (from the reference record of this pathway):
Summary from MetaCyc:

The purine degradation pathway plays an important role in nitrogen metabolism in most organisms. The final product of de novo purine biosynthesis, IMP, is degraded through sequential enzymatic steps into urate, which contains a high level of nitrogen [PMID 11891236] (see purine nucleotides degradation II (aerobic)). In most organisms, including some bacteria, plants, and certain animals, urate is metabolized via a common pathway, producing the stereospecific form (S)-(+)-allantoin as the final product [PMID 16317038]. Some organisms that are not able to degrade urate include humans, apes, birds and reptiles [PMID 16462750].

It has previously been thought that allantoin is formed from urate in a single step, catalyzed by urate oxidase. However, it is now established that the process involves three different enzymes [PMID 16462750]. In the first step of the pathway urate is oxidized to (S)-5-hydroxyisourate. There are four analogous types of urate hydroxylase enzymes, all of which hydroxylate urate to (S)-5-hydroxyisourate. The first type, encoded by the G-10284 gene, was discovered in Glycine max [PMID 16593585]. The other three types are represented by the HpxO from Klebsiella pneumoniae [PMID 19260710], HpyO from Xanthomonas campestris [PMID 23760935], and PuuD from Agrobacterium tumefaciens [PMID 26349049].

(S)-5-hydroxyisourate is relatively unstable, and indeed decomposes in vitro to yield allantoin. However, this spontaneous reaction is unlikely to be physiologically relevant, because spontaneous decomposition yields racemic allantoin, while organisms contain mostly the (S)-(+)-allantoin enantiomer.

An enzyme that catalyzes the hydrolysis of the N1-C6 bond of (S)-5-hydroxyisourate, forming (S)-2-oxo-4-hydroxy-4-carboxy-5-ureidoimidazoline, has been discovered and isolated from Glycine max [PMID 10567345]. An enzyme that catalyzes the decarboxylation of (S)-2-oxo-4-hydroxy-4-carboxy-5-ureidoimidazoline to (S)-(+)-allantoin was first discovered in mouse [PMID 16462750] and eventually purified from Klebsiella pneumoniae [PMID 20826786].
